AMP biosynthesis via salvage pathway in Nocardia arthritidis

Class: Purine metabolism. Proteins placed by automatic annotation (unreviewed entries).

Sub-pathway: AMP from ADP
Step 1 of 1: adenylate kinase (EC 2.7.4.3). Genes: adk (F5544_05185, A0A6G9Y6W9)
  AMP + ATP = 2 ADP [RHEA:12973]

Sub-pathway: AMP from adenine
Step 1 of 1: adenine phosphoribosyltransferase (EC 2.4.2.7). Genes: apt (F5544_28335, A0A6G9YJT1)
  AMP + diphosphate = 5-phospho-alpha-D-ribose 1-diphosphate + adenine [RHEA:16609]
